RNA biosynthesis > transcriptional regulation > transcription factor (VOZ)
Solanum lycopersicum, MapMan bin assignment (MapMan store resource 539)

Identifier: 15.5.34
Parent bin: RNA biosynthesis > transcriptional regulation

Genes assigned to this bin (2):
- LOC101251820 (transcription factor VOZ1)
- LOC101266385 (transcription factor VOZ1)
